MapMan bin: Photosynthesis > photophosphorylation > photosystem I > LHC-I complex > component LHCa4
Species: Petunia axillaris
Database: MapMan bin assignment (PLAZA 5.0)
Identifier: 1.1.4.1.4
Parent bin: Photosynthesis > photophosphorylation > photosystem I > LHC-I complex

Genes assigned to this bin (2):
- Peaxi162Scf00013g00432
- Peaxi162Scf00274g00048
